One subsystem of 730.57 (emmamglass/PATHGENN), a genome-scale metabolic model of Pseudactinobacillus ducreyi: 21 reactions and 23 genes.
The model file names no subsystems; reactions are grouped by the subsystem or pathway that their identifiers have in BiGG, VMH, KEGG or MetaCyc, so a group may be only a fragment of its pathway.
Gene identifiers with a prefix, such as hdu:HD_1228, appear to be sequence matches in KEGG and can belong to other species.

reaction | equation | compartment | EC | gene rule | PMID
sedoheptulose 7-phosphate isomerase | Sedoheptulose7-phosphate <=> D-Glycero-D-manno-heptose7-phosphate | cytosol | 5.3.1.28 | hdu:HD_1228 or hdu:HD_0801 | -
D-glycero-D-manno-heptose 7-phosphate kinase | ATP + D-Glycero-D-manno-heptose7-phosphate <=> D-Glycero-D-manno-heptose1-7-bisphosphate + ADP + H+ | cytosol | 2.7.1.167 | hdu:HD_1182 | -
D-Glycero-Beta-D-Manno-Heptose 1,7-Bisphosphate 7-Phosphohydrolase | H2O + D-Glycero-D-manno-heptose1-7-bisphosphate <=> Phosphate + D-Glycero-D-manno-heptose1-phosphate | cytosol | 3.1.3.82 | hdu:HD_1666 | -
D-glycero-D-manno-hepose 1-phosphate adenyltransferase | D-Glycero-D-manno-heptose1-phosphate + ATP => ADP-D-glycero-D-manno-heptose + PPi | cytosol | 2.7.7.70 | hdu:HD_1182 | -
ADP-D-glycero-D-manno-heptose 6-epimerase | ADP-D-glycero-D-manno-heptose <=> ADP-L-glycero-D-manno-heptose | cytosol | 5.1.3.20 | hdu:HD_1890 | -
D-glycero-alpha-D-manno-heptose 7-phosphate aldose-ketose-isomerase | Sedoheptulose7-phosphate <=> (5R)-5-[(1R)-1-hydroxy-2-(phosphonatooxy)ethyl]-alpha-D-lyxopyranose | cytosol | 5.3.1.28 | hdu:HD_1228 or hdu:HD_0801 | -
Udp-2,3-Diacylglucosamine Pyrophosphatase | H2O + UDP-2,3-bis(3-hydroxytetradecanoyl)glucosamine => 2 H+ + UMP + Lipid X | cytosol | 3.6.1.54 | hdu:HD_1938 | -
Udp-2,3-Bis(3-Hydroxytetradecanoyl)Glucosamine:2,3-Bis-(3-Hydroxytetradecanoyl)-Alpha-D-Glucosaminyl-1-Phosphate 2,3-Bis(3-Hydroxytetradecanoyl)-Glucosaminyltransferase | Lipid X + UDP-2,3-bis(3-hydroxytetradecanoyl)glucosamine <=> Lipid A disaccharide + UDP | cytosol | 2.4.1.182 | bacc:BRDCF_p905 or hdu:HD_0846 | -
Lipid-A 4'-Kinase | Lipid A disaccharide + ATP <=> ADP + H+ + Lipid IV(A) | cytosol | 2.7.1.130 | vei:Veis_4893 or hdu:HD_0217 | -
Cmp-3-Deoxy-D-Manno-Oct-2-Ulosonate:Lipid Iva 3-Deoxy-D-Manno-Oct-2-Ulosonate Transferase | Lipid IV(A) + CMP-KDO <=> KDO-lipid IV(A) + CMP + H+ | cytosol | 2.4.99.12 | hhl:Halha_2401 or hor:Hore_18890 or hdu:HD_0454 | -
Cmp-3-Deoxy-D-Manno-Oct-2-Ulosonate:(Kdo)-Lipid Iva 3-Deoxy-D-Manno-Oct-2-Ulosonate Transferase | CMP-KDO + KDO-lipid IV(A) <=> kdo2-lipid iva + CMP + H+ | cytosol | 2.4.99.13 | hhl:Halha_2401 or hor:Hore_18890 or hdu:HD_0454 | -
LAUROYLACYLTRAN-RXN | kdo2-lipid iva + Dodecanoyl-ACP <=> Lauroyl-KDO2-lipid IV(A) + ACP | cytosol | 2.3.1.-, 2.3.1.241 | hdu:HD_1106 | -
Endotoxin Synthesis (myristoyl transferase) | kdo2-lipid a + ACP <=> Lauroyl-KDO2-lipid IV(A) + Myristoyl-ACP | cytosol | 2.3.1.- | btrh:F543_17070 or hdu:HD_0404 | -
(R)-3-Hydroxytetradecanoly-[Acyl-Carrier-Protein]:Udp-N-Acetyl-Glucosamine 3-O-(3-Hydroxytetradecanoyl)Transferase | UDP-N-acetylglucosamine + H+ + HMA <=> UDP-3-O-(beta-hydroxymyristoyl)-N-acetylglucosamine + ACP | cytosol | 2.3.1.129 | hdu:HD_1187 | -
LpxC deacetylase | H2O + UDP-3-O-(beta-hydroxymyristoyl)-N-acetylglucosamine <=> Acetate + UDP-3-O-(beta-hydroxymyristoyl)-D-glucosamine | cytosol | 3.5.1.108 | hdu:HD_0816 | -
(3R)-3-Hydroxymyristoyl-[Acyl-Carrier Protein]:Udp-3-O-[(3R)-3-Hydroxymyristoyl]-Alpha-D-Glucosamine N-Acetyltransferase | UDP-2,3-bis(3-hydroxytetradecanoyl)glucosamine + ACP <=> UDP-3-O-(beta-hydroxymyristoyl)-D-glucosamine + HMA | cytosol | 2.3.1.191 | hdu:HD_1189 | -
Atp:(Kdo)-Lipid Iva 3-Deoxy-Alpha-D-Manno-Oct-2-Ulopyranose 4-Phosphotransferase | ATP + KDO-lipid IV(A) <=> 4-O-Phospho-alpha-Kdo-(2->6)-lipid IVA + ADP + H+ | cytosol | 2.7.1.166 | hdu:HD_1101 | -
2-Dehydro-3-deoxy-D-octonate-8-phosphate | H2O + Phosphoenolpyruvate + D-Arabinose5-phosphate => Phosphate + 3-Deoxy-D-manno-octulosonate8-phosphate | cytosol | 2.5.1.55, 4.1.2.16 | hdu:HD_0857 | -
3-Deoxy-Manno-Octulosonate-8-Phosphatase | 3-Deoxy-D-manno-octulosonate8-phosphate + H2O => KDO + Phosphate | cytosol | 3.1.3.45 | hdu:HD_0297 | -
CTP:3-deoxy-D-manno-octulosonate cytidylyltransferase | CTP + KDO => CMP-KDO + PPi + H+ | cytosol | 2.7.7.38 | hdu:HD_0334 | -
D-Glycero-Alpha-D-Manno-Heptose 1,7-Bisphosphate 7-Phosphohydrolase | (5R)-5-[(1R)-1-hydroxy-2-(phosphonatooxy)ethyl]-1-O-phosphonato-alpha-D-lyxopyranose + H2O <=> 1-O-phosphonato-D-glycero-alpha-D-manno-heptopyranose + Phosphate | cytosol | 3.1.3.83 | hdu:HD_1666 | -

Subsystem: Lipopolysaccharide biosynthesis